# glycolysis > unclear/dually targeted > phosphoenolpyruvate carboxykinase (PEPCK);glycolysis > cytosolic branch > phosphoenolpyruvate carboxykinase (PEPCK);signalling > calcium;minor CHO metabolism > sugar alcohols;protein

Organism: Chlamydomonas reinhardtii
Source: MapMan bin assignment (MapMan 3, JGI v5.5)

glycolysis > unclear/dually targeted > phosphoenolpyruvate carboxykinase (PEPCK);glycolysis > cytosolic branch > phosphoenolpyruvate carboxykinase (PEPCK);signalling > calcium;minor CHO metabolism > sugar alcohols;protein > postranslational modification (1):
CHLRE_03g205950v5

Parent bin: glycolysis > unclear/dually targeted > phosphoenolpyruvate carboxykinase (PEPCK);glycolysis > cytosolic branch > phosphoenolpyruvate carboxykinase (PEPCK);signalling > calcium;minor CHO metabolism
Child terms with annotated genes: glycolysis > unclear/dually targeted > phosphoenolpyruvate carboxykinase (PEPCK);glycolysis > cytosolic branch > phosphoenolpyruvate carboxykinase (PEPCK);signalling > calcium;minor CHO metabolism > sugar alcohols;protein > postranslational modification (1)
